AGORA2 Klebsiella variicola KV321 ZB100000: Tyrosine metabolism
Organism: Klebsiella variicola KV321 ZB100000
15 reactions and 20 genes.
Reactions are grouped by the subsystem they have in other AGORA2 strains.

1. 3-Hydroxyphenylacetate,NADH:oxygen oxidoreductase (3-hydroxylating), EC 1.14.13.3
   3-Hydroxyphenylacetate + H+ + NADH + O2 -> (3,4-dihydroxyphenyl)acetate + H2O + NAD+  (cytoplasm)
   Genes: A4A81_RS22885

2. 3,4-dihydroxyphenylacetate 2,3-dioxygenase, EC 1.13.11.15
   (3,4-dihydroxyphenyl)acetate + O2 -> 5-Carboxymethyl-2-hydroxymuconate semialdehyde + H+  (cytoplasm)
   Genes: A4A81_RS22855

3. 4 carboxy 2 hydroxymuconate 6 semialdehyde dehydrogenase, EC 1.1.1.312
   5-Carboxymethyl-2-hydroxymuconate semialdehyde + H2O + NAD+ -> 5-Carboxymethyl-2-hydroxymuconate + 2 H+ + NADH  (cytoplasm)
   Genes: A4A81_RS22850

4. 5 carboxymethyl 2 hydroxymuconate delta isomerase, EC 5.3.3.10
   5-Carboxymethyl-2-hydroxymuconate <-> 5-Carboxy-2-oxohept-3-enedioate  (cytoplasm)
   Genes: A4A81_RS22860

5. 5 carboxy 2 oxohept 3 enedioate decarboxylation, EC 4.1.1.68
   5-Carboxy-2-oxohept-3-enedioate + H+ -> 2-Hydroxyhepta-2-4-dienedioate + CO2  (cytoplasm)
   Genes: A4A81_RS22845 or A4A81_RS22840

6. 2-hydroxyhepta-2,4-diene-1,7-dioate isomerase, EC 4.1.1.68
   2-Hydroxyhepta-2-4-dienedioate <-> 2-Oxohept-3-ene-1,7-dioate  (cytoplasm)
   Genes: A4A81_RS22845 or A4A81_RS22840

7. 2-oxo-hept-3-ene-1,7-dioate hydratase, EC 4.2.1.-
   2-Oxohept-3-ene-1,7-dioate + H2O -> 2,4-Dihydroxyhept-2-enedioate  (cytoplasm)
   Genes: A4A81_RS22865

8. 2,4-dihydroxyhept-2-ene-1,7-dioic acid aldolase, EC 4.1.2.52
   2,4-Dihydroxyhept-2-enedioate -> Pyruvate + Succinic semialdehyde  (cytoplasm)
   Genes: A4A81_RS22870

9. 4-hydroxyphenylacetate,nadh[c]:oxygen oxidoreductase (3-hydroxylating), EC 1.14.13.3
   4-hydroxyphenylacetate + H+ + NADH + O2 -> (3,4-dihydroxyphenyl)acetate + H2O + NAD+  (cytoplasm)
   Genes: A4A81_RS22885

10. Methylamine:(acceptor) oxidoreductase (deaminating)
   Oxidized ferredoxin + H2O + methylammonium -> formaldehyde + Reduced ferredoxin + Ammonium  (cytoplasm)

11. prephenate dehydrogenase, EC 1.3.1.12
   NAD+ + Prephenate -> 3-(4-hydroxyphenyl)pyruvate + CO2 + NADH  (cytoplasm)
   Genes: A4A81_RS03755

12. 4-Hydroxyphenylpyruvate:Oxygen Oxidoreductase, EC 1.13.11.27
   3-(4-hydroxyphenyl)pyruvate + O2 -> CO2 + homogentisate  (cytoplasm)
   Genes: A4A81_RS10120

13. Tyrosine Transaminase, EC 2.6.1.1, 2.6.1.5, 2.6.1.57, 2.6.1.9
   2-Oxoglutarate + L-tyrosine <-> 3-(4-hydroxyphenyl)pyruvate + L-glutamate  (cytoplasm)
   Genes: A4A81_RS17660 or A4A81_RS21400 or A4A81_RS17245 or A4A81_RS17665 or A4A81_RS16175 or A4A81_RS18355 or A4A81_RS17265 or A4A81_RS12060 or (unknown gene and A4A81_RS08090)

14. PrephenateNADP+ oxidoreductase(decarboxylating), EC 1.3.1.13
   NADP+ + Prephenate -> 3-(4-hydroxyphenyl)pyruvate + CO2 + NADPH  (cytoplasm)
   Genes: A4A81_RS03755

15. Tyramine:Oxygen Oxidoreductase (Deaminating) (Flavin-Containing) (Cytosol), EC 1.4.3.21, 1.4.3.4, 1.4.9.2, 1.4.99.4
   H2O + O2 + Tyramine -> (4-hydroxyphenyl)acetaldehyde + Hydrogen peroxide + Ammonium  (cytoplasm)
   Genes: A4A81_RS03570

Genes: A4A81_RS10120, A4A81_RS22885, A4A81_RS22850, A4A81_RS22845, A4A81_RS22840, A4A81_RS22860, A4A81_RS22870, A4A81_RS22855, A4A81_RS22865, A4A81_RS03755, A4A81_RS03570, A4A81_RS17660, A4A81_RS21400, A4A81_RS17245, A4A81_RS17665, A4A81_RS16175, A4A81_RS18355, A4A81_RS17265, A4A81_RS12060, A4A81_RS08090